L-arginine biosynthesis in Oryza meyeriana var. granulata

Class: Amino-acid biosynthesis. Proteins placed by automatic annotation (unreviewed entries).

Sub-pathway: N(2)-acetyl-L-ornithine from L-glutamate
Step 1 of 4: amino-acid N-acetyltransferase (EC 2.3.1.1). Genes: E2562_033520 (A0A6G1CKR6), E2562_025047 (A0A6G1D7H2)
  L-glutamate + acetyl-CoA = N-acetyl-L-glutamate + CoA + H(+) [RHEA:24292]
Step 1 of 4: amino-acid N-acetyltransferase (EC 2.3.1.1); glutamate N-acetyltransferase (EC 2.3.1.35). Genes: E2562_032996 (A0A6G1CVT2)
  L-glutamate + acetyl-CoA = N-acetyl-L-glutamate + CoA + H(+) [RHEA:24292]
  N(2)-acetyl-L-ornithine + L-glutamate = N-acetyl-L-glutamate + L-ornithine [RHEA:15349]
Step 3 of 4: N-acetyl-gamma-glutamyl-phosphate reductase (EC 1.2.1.38). Genes: E2562_020661 (A0A6G1EA31), E2562_034936 (A0A6G1F1I2)
  N-acetyl-L-glutamate 5-semialdehyde + phosphate + NADP(+) = N-acetyl-L-glutamyl 5-phosphate + NADPH + H(+) [RHEA:21588]
Step 4 of 4: acetylornithine transaminase (EC 2.6.1.11). Genes: E2562_003311 (A0A6G1EF87)
  N(2)-acetyl-L-ornithine + 2-oxoglutarate = N-acetyl-L-glutamate 5-semialdehyde + L-glutamate [RHEA:18049]

Not placed at a step:
Other members. Genes: E2562_035137 (A0A6G1BPY5)
